MapMan bin: Coenzyme metabolism > iron-sulfur cluster assembly machinery > plastidial SUF system > assembly phase > SUF-BCD scaffold complex > component SUF-D
Species: Allium sativum
Database: MapMan bin assignment (PLAZA 5.0)
Identifier: 7.11.1.1.1.3
Parent bin: Coenzyme metabolism > iron-sulfur cluster assembly machinery > plastidial SUF system > assembly phase > SUF-BCD scaffold complex

Genes assigned to this bin (1):
- Asa6G01466
